A pathway in Gallus gallus.

How the pathway is wired (the order is not curated; it follows the arrows of the diagram):
1. Zn2+ -> Zn2+ (promoted by (SLC39A9, SLC39A10, SLC39A12, SLC39A8, SLC39A5, SLC39A4, SLC39A3, SLC39A2, SLC39A1, SLC39A14, SLC39A6))
2. Zn2+ + SLC30A10 -> Zn2+ [vesicle] (dashed line)
3. Zn2+ -> (MT4, MT1L, MT3)
4. SLC30A3 => vesicle
5. Zn2+ -> Zn2+ [vesicle] (dashed line)
6. Zn2+ -> Zn2+ [vesicle] (promoted by SLC30A2; dashed line)
7. Zn2+ -> Zn2+ [vesicle] (promoted by SLC30A4; dashed line)
8. vesicle -> Zn2+ (promoted by SLC39A8 [vesicle])
9. Zn2+ is required for MTF1
10. MTF1 binds MREs [endoplasmic reticulum]
11. MREs [endoplasmic reticulum] drives transcription or translation of MTs [endoplasmic reticulum]
12. MTs [endoplasmic reticulum] => (MT4, MT1L, MT3)
13. Zn2+ -> Zn2+ [nucleus] (promoted by SLC30A9; dashed line)
14. Zn2+ [golgi apparatus] -> Zn2+ (promoted by SLC39A9 [golgi apparatus])
15. Zn2+ [golgi apparatus] -> Zn2+ (promoted by SLC39A11 [golgi apparatus])
16. Zn2+ [golgi apparatus] -> Zn2+ (promoted by SLC39A13)
17. SLC30A8 -> vesicle
18. Zn2+ -> Zn2+ [vesicle] + Zinc efflux in the extracellular space or into intracellular compartments by ZnT (1-10) transporters belonging to SLC30A family. + Zinc influx into the cytoplasm by ZIP (1-14) transporters, belonging to SLC39A family. (dashed line)
19. Zn2+ -> Zn2+ [golgi apparatus] (promoted by SLC30A4; dashed line)
20. Zn2+ -> Zn2+ [endoplasmic reticulum] (promoted by SLC30A1; dashed line)
21. Zn2+ -> Zn2+ [golgi apparatus] (promoted by SLC30A7; dashed line)
22. Zn2+ -> Zn2+ (promoted by SLC30A6; dashed line)
23. Zn2+ [endoplasmic reticulum] -> Zn2+ (promoted by SLC39A7)
24. Zn2+ -> Zn2+ (promoted by SLC30A5; dashed line)
25. Zn2+ -> Zn2+ (promoted by SLC30A1; dashed line)

Members (25): MTF1, SLC30A1, SLC39A13, SLC39A9, SLC39A10, SLC39A12, SLC39A8, SLC39A5, SLC39A4, SLC39A3, MT4, MT3, SLC39A7, SLC39A11, SLC30A9, SLC30A4, SLC30A10, SLC30A3, SLC30A2, SLC39A14, SLC30A5, SLC30A7, SLC30A6, SLC39A6, SLC30A8

Compounds: Zn2+

Pathway name: Zinc homeostasis
Organism: Gallus gallus. WikiPathways WP3529.
This pathway was inferred from Homo sapiens pathway WP3529.gpml (WP3529_r134312) with a 88.0% conversion rate.
Classified as: neuron; type B pancreatic cell; homeostasis pathway; mammary gland epithelial cell

Zinc is a transition metal and catalytic cofactor involved in many biological processes such as proliferation, development and differentiation, regulation of DNA synthesis, genomic stability, cell activation, RNA transcription, immune function. Zinc homeostasis in cells is ensured by various protein families including zinc transporters, zinc-binding proteins (Metallothioneins, MTs), transcription factors (MTF1-2). ZnT (1-10) transporters are responsible of zinc efflux and are assigned to the SLC30A family while ZIP (1-14) transporters are responsible for the influx of zinc into the cytoplasm and are assigned to the SLC39A family. Zn2+ enters into the cell by the ZIP transporters, and once inside the cell is available to bind metalloproteins (MT) which deliver to ZnT, or the zinc can bind directly to ZnTs and then deliver in the organelles / vesicles or lead outside the cell. Elevated zinc levels have been reported in different tumor tissue, such as breast and lung cancer.

Diagram labels: Early endosomes; Synaptic vesicles (neurons); Endosomes / lysosomes; Insulin granules (pancreatic beta cells); Secretory vesicles (mammary epithelial cells); MTs
Notes on components:
- MTF1: Metal-response element-binding transcription factor-1 (MTF-1) functions as a cellular zinc sensor which coordinates the expression of genes involved in zinc homeostasis.
- SLC39A1: SLC39A1 (ZIP1) transporter is responsible for the influx of zinc into the cytoplasm
- MT4: zinc is chelated by cytoplasmic proteins, such as MTs
- SLC30A1: SLC30A1 (ZnT1) transporter is responsible of zinc efflux
- MT1L: zinc is chelated by cytoplasmic proteins, such as MTs
- MT3: zinc is chelated by cytoplasmic proteins, such as MTs
Literature for components:
- MTF1: PMID 22057392, 11831458, 22289350
- SLC30A9: PMID 17344318
References:
- Miles AT et al. (2000) Induction, regulation, degradation, and biological significance of mammalian metallothioneins. Crit Rev Biochem Mol Biol. PMID 10755665
- (2001) Cellular zinc sensors: MTF-1 regulation of gene expression . PMID 11831458
- Gumulec J et al. (2014) Metallothionein - immunohistochemical cancer biomarker: a meta-analysis. PLoS One. PMID 24416395
- (2012) The taste of heavy metals: gene regulation by MTF-1 . PMID 22289350
- Miles AT et al. (2000) Induction, regulation, degradation, and biological significance of mammalian metallothioneins Crit Rev Biochem Mol Biol. 2000;35(1):35-70.. PMID 10755665
- Jeong J et al. (2013) The SLC39 family of zinc transporters Mol Aspects Med. 2013. PMID 23506894
- (2012) A conserved cysteine cluster, essential for transcriptional activity, mediates homodimerization of human metal-responsive transcription factor-1 (MTF-1). . PMID 22057392
- (2007) Role of GAC63 in transcriptional activation mediated by beta-catenin. Chen YH; Yang CK; Xia M; Ou CY; Stallcup MR. PMID 17344318
- Gumulec J et al. (2014) Metallothionein - immunohistochemical cancer biomarker: a meta-analysis. PLoS One. 2014 Jan 8;9(1):e85346. PMID 24416395
- Huang L et al. (2013) The SLC30 family of zinc transporters - a review of current understanding of their biological and pathophysiological roles . PMID 23506888
- Kambe T et al. (2014) Current understanding of ZIP and ZnT zinc transporters in human health and diseases. Cell Mol Life Sci.. PMID 24710731